Organism: Chara braunii
Source: MapMan bin assignment (PLAZA 5.0)

Genes assigned to this bin (1):
- CBR_g3613

MapMan bin: Protein biosynthesis > translation elongation > eEF2 mRNA-translocation factor activity > regulatory eEF2 diphthamide-modification > diphthamide synthetase (DPH6)
Identifier: 17.5.2.2.6
Parent bin: Protein biosynthesis > translation elongation > eEF2 mRNA-translocation factor activity > regulatory eEF2 diphthamide-modification
